(R)-pantothenate biosynthesis in Synchytrium microbalum

Class: Cofactor biosynthesis. Proteins placed by automatic annotation (unreviewed entries).

Sub-pathway: (R)-pantoate from 3-methyl-2-oxobutanoate
Step 1 of 2: 3-methyl-2-oxobutanoate hydroxymethyltransferase (EC 2.1.2.11). Genes: ECM31 (SmJEL517_g04684, A0A507BSS2)
  (6R)-5,10-methylene-5,6,7,8-tetrahydrofolate + 3-methyl-2-oxobutanoate + H2O = 2-dehydropantoate + (6S)-5,6,7,8-tetrahydrofolate [RHEA:11824]

Sub-pathway: (R)-pantothenate from (R)-pantoate and beta-alanine
Step 1 of 1: pantoate--beta-alanine ligase (AMP-forming) (EC 6.3.2.1). Genes: PAN6 (SmJEL517_g02259, A0A507C6W4)
  (R)-pantoate + beta-alanine + ATP = (R)-pantothenate + AMP + diphosphate + H(+) [RHEA:10912]
